MapMan bin: Cytoskeleton organisation > microfilament network > actin polymerisation > profilin actin nucleation protein
Species: Cardamine hirsuta
Database: MapMan bin assignment (PLAZA 5.0)
Identifier: 20.2.2.3
Parent bin: Cytoskeleton organisation > microfilament network > actin polymerisation

Genes assigned to this bin (5):
- CARHR237140
- CARHR237130
- CARHR110230
- CARHR110200
- CARHR270290
